MapMan bin: Photosynthesis > photophosphorylation > ATP synthase complex > assembly > assembly factor (CGL160)
Species: Allium sativum
Database: MapMan bin assignment (PLAZA 5.0)
Identifier: 1.1.9.3.1
Parent bin: Photosynthesis > photophosphorylation > ATP synthase complex > assembly

Genes assigned to this bin (1):
- Asa4G05804
